Clusters of the STRING functional association network
Organism: Streptomyces coelicolor A3(2)
Each line gives the genes, then the name.

SCO0562, SCO0641, SCO1020, SCO1903, SCO1964, SCO1965, SCO2022, SCO2023, SCO2361, SCO2363, SCO2364, SCO2365, SCO2366, SCO2367, SCO2368, SCO2641, SCO3727, SCO3763, SCO3767, SCO3939, SCO4277, SCO5806, SCO5807, SCO5808, SCO6313, SCO6318, SCO6671, SCO7481 -> Response to tellurium ion, and Protein of unknown function DUF475
SCO0562, SCO0641, SCO1020, SCO1903, SCO1964, SCO1965, SCO2361, SCO2363, SCO2364, SCO2365, SCO2366, SCO2367, SCO2368, SCO2641, SCO3727, SCO3763, SCO3767, SCO3939, SCO4277, SCO6313, SCO6318, SCO6671, SCO7481 -> TerD domain, and Protein of unknown function DUF475
SCO1020, SCO1903, SCO1964, SCO1965, SCO2361, SCO2363, SCO2364, SCO2365, SCO2366, SCO2367, SCO2368, SCO2641, SCO3727, SCO3767, SCO3939, SCO6318, SCO6671, SCO7481 -> TerD domain, and TerB-like
SCO1020, SCO1964, SCO1965, SCO2361, SCO2363, SCO2364, SCO2641, SCO3727, SCO6318, SCO7481 -> TerD domain, and TerB-like
SCO1964, SCO1965, SCO2361, SCO2363, SCO2364 -> TerD domain, and C-C_Bond_Lyase of the TIM-Barrel fold
SCO5192, SCO5193, SCO5194, SCO5195, SCO5196, SCO5197 -> Mitochondrial biogenesis AIM24, and ThiF family
SCO5405, SCO5406, SCO5407, SCO5408, SCO5409 -> Mitochondrial biogenesis AIM24, and Domain of unknown function (DUF3817)
SCO2347, SCO2348, SCO2349, SCO2350, SCO2351, SCO2352, SCO2353, SCO2354, SCO2355, SCO2356, SCO2357 -> Mostly uncharacterized, incl. Putative regulatory protein, and Putative adhesin
SCO2352, SCO2353, SCO2354, SCO2355, SCO2356, SCO2357 -> Mixed, incl. Putative regulatory protein, and Putative adhesin
SCO2347, SCO2348, SCO2349, SCO2350, SCO2351 -> Mixed, incl. Protein of unknown function (DUF1524), and PhoD-like phosphatase
SCO2018, SCO2179, SCO2635, SCO2643, SCO3416, SCO3622, SCO5945, SCO6407, SCO6444, SCO7331, SCO7507 -> Taurine and hypotaurine metabolism, and ERAP1-like C-terminal domain
SCO1832, SCO1833, SCO1834, SCO1835, SCO1836, SCO1837 -> Uncharacterized
SCO2018, SCO2179, SCO2635, SCO2643, SCO6444, SCO7331 -> ERAP1-like C-terminal domain, and Peptide catabolic process
SCO0584, SCO0585, SCO0586, SCO0587, SCO1157, SCO1158, SCO1159, SCO1160, SCO1161, SCO1162, SCO1399, SCO1400, SCO1401, SCO1402, SCO1627, SCO1628, SCO1629, SCO1630, SCO2879, SCO2880, SCO2881, SCO2882, SCO2883, SCO5289, SCO5290, SCO5291, SCO5292, SCO5537, SCO5538, SCO5539, SCO5540, SCO5541, SCO5542, SCO5543, SCO5544, SCO6066, SCO6067, SCO6068, SCO6069, SCO6939, SCO6940, SCO6941, SCO6942, SCO6943, SCO7416, SCO7418, SCO7419, SCO7420, SCO7421, SCO7422, SCO7463, SCO7464, SCO7465, SCO7466 -> Mixed, incl. GPN-loop GTPase, and Protein of unknown function DUF742
SCO0584, SCO0585, SCO0586, SCO0587, SCO1157, SCO1158, SCO1159, SCO1160, SCO1161, SCO1162, SCO1399, SCO1400, SCO1401, SCO1402, SCO1627, SCO1628, SCO1629, SCO1630, SCO2879, SCO2880, SCO2881, SCO2882, SCO2883, SCO5289, SCO5290, SCO5291, SCO5292, SCO5537, SCO5538, SCO5539, SCO5540, SCO5541, SCO5542, SCO5543, SCO5544, SCO6066, SCO6067, SCO6068, SCO6069, SCO6939, SCO6940, SCO6941, SCO6942, SCO6943, SCO7463, SCO7464, SCO7465, SCO7466 -> Mixed, incl. GPN-loop GTPase, and Protein of unknown function DUF742
SCO1399, SCO1400, SCO1401, SCO1402, SCO1627, SCO1628, SCO1629, SCO1630, SCO2879, SCO2880, SCO2881, SCO2882, SCO2883, SCO5289, SCO5290, SCO5291, SCO5292, SCO5537, SCO5538, SCO5539, SCO5540, SCO5541, SCO5542, SCO5543, SCO5544, SCO6066, SCO6067, SCO6068, SCO6069, SCO6939, SCO6940, SCO6941, SCO6942, SCO6943, SCO7463, SCO7464, SCO7465, SCO7466 -> Mixed, incl. GPN-loop GTPase, and Protein of unknown function DUF742
SCO1399, SCO1400, SCO1401, SCO1402, SCO2879, SCO2880, SCO2881, SCO2882, SCO2883, SCO5289, SCO5290, SCO5291, SCO5292, SCO5537, SCO5538, SCO5539, SCO5540, SCO5541, SCO5542, SCO5543, SCO5544, SCO6066, SCO6067, SCO6068, SCO6069, SCO7463, SCO7464, SCO7465, SCO7466 -> Mixed, incl. GPN-loop GTPase, and Protein of unknown function DUF742
SCO1399, SCO1400, SCO1401, SCO1402, SCO5289, SCO5290, SCO5291, SCO5292, SCO5537, SCO5538, SCO5539, SCO5540, SCO5541, SCO5542, SCO5543, SCO5544, SCO6066, SCO6067, SCO6068, SCO6069, SCO7463, SCO7464, SCO7465, SCO7466 -> Mixed, incl. Nitrate and nitrite sensing, and GPN-loop GTPase
SCO5537, SCO5538, SCO5539, SCO5540, SCO5541, SCO5542, SCO5543, SCO5544 -> Mixed, incl. Peptidase regulator activity, and Nitrate/nitrite sensing protein, bacterial
SCO5289, SCO5290, SCO5291, SCO5292, SCO7463, SCO7464, SCO7465, SCO7466 -> Mixed, incl. Protein of unknown function (DUF742), and GPN-loop GTPase
SCO2879, SCO2880, SCO2881, SCO2882, SCO2883 -> Mixed, incl. IclR helix-turn-helix domain, and Histidine phosphotransfer kinase activity
SCO6939, SCO6940, SCO6941, SCO6942, SCO6943 -> Mixed, incl. Histidine phosphotransfer kinase activity, and Protein of unknown function (DUF742)
SCO3416, SCO3622, SCO5945, SCO6407, SCO7507 -> Taurine and hypotaurine metabolism
SCO1157, SCO1158, SCO1159, SCO1160, SCO1162 -> Mixed, incl. Nitrate/nitrite sensing protein, bacterial, and Protein-L-isoaspartate(D-aspartate) O-methyltransferase (PCMT)
SCO7418, SCO7419, SCO7420, SCO7421, SCO7422 -> Mixed, incl. Protein of unknown function (DUF742), and GTPase regulator activity
SCO0405, SCO0525, SCO0703, SCO0705, SCO1242, SCO1978, SCO1979, SCO2246, SCO2381, SCO2382, SCO2864, SCO2865, SCO3365, SCO3421, SCO3424, SCO4088, SCO4090, SCO4301, SCO4543, SCO6003, SCO6536, SCO6537, SCO6538, SCO6606, SCO6607, SCO7404, SCO7578, SCO7579, SCO7580, SCO7615, SCO7616, SCO7617, SCO7715, SCP1.60, SCP1.61, SCP1.292c, SCP1.293c -> Domain of unknown function DUF5753, and S-adenosyl methyltransferase
SCO0405, SCO0525, SCO0703, SCO0705, SCO1242, SCO1978, SCO1979, SCO2246, SCO2381, SCO2382, SCO2864, SCO2865, SCO3365, SCO3421, SCO3424, SCO4301, SCO4543, SCO6003, SCO6606, SCO6607, SCO7404, SCO7578, SCO7579, SCO7580, SCO7615, SCO7616, SCO7617, SCO7715, SCP1.60, SCP1.61, SCP1.292c, SCP1.293c -> Domain of unknown function DUF5753, and S-adenosyl methyltransferase
SCO0405, SCO0525, SCO0703, SCO0705, SCO1242, SCO1978, SCO1979, SCO2246, SCO2381, SCO2382, SCO3365, SCO3421, SCO3424, SCO4301, SCO4543, SCO6003, SCO6606, SCO6607, SCO7404, SCO7615, SCO7616, SCO7617, SCO7715, SCP1.60, SCP1.61, SCP1.292c, SCP1.293c -> Domain of unknown function DUF5753, and S-adenosyl methyltransferase
SCO0405, SCO0525, SCO0703, SCO0705, SCO1242, SCO1978, SCO1979, SCO2246, SCO3365, SCO3421, SCO3424, SCO4301, SCO4543, SCO6003, SCO6606, SCO6607, SCO7404, SCO7615, SCO7616, SCO7617, SCO7715 -> S-adenosyl methyltransferase, and Domain of unknown function DUF5753
SCO0405, SCO0703, SCO1242, SCO1978, SCO1979, SCO3365, SCO3421, SCO3424, SCO4301, SCO6606, SCO6607, SCO7715 -> S-adenosyl methyltransferase, and Domain of unknown function DUF5753
SCO1978, SCO1979, SCO3424, SCO4301, SCO6606, SCO6607 -> Mixed, incl. S-adenosyl methyltransferase, and Regulation of secretion
SCO0525, SCO6003, SCO7615, SCO7616, SCO7617 -> Regulation of secretion, and S-adenosyl methyltransferase
SCO6794, SCO6795, SCO6796, SCO6797, SCO6798, SCO6799, SCO6800, SCO6802, SCO6803, SCO6804 -> Mixed, incl. YjbR, and Serine hydroxymethyltransferase
SCO6799, SCO6800, SCO6802, SCO6803, SCO6804 -> Mixed, incl. YjbR, and Serine hydroxymethyltransferase
SCO6794, SCO6795, SCO6796, SCO6797, SCO6798 -> Mixed, incl. Protein of unknown function (DUF742), and GTPase regulator activity
SCO2583, SCO2584, SCO2585, SCO2586, SCO2587, SCO3337 -> Mixed, incl. Proline biosynthesis
SCO0247, SCO4300, SCO4437, SCO4438, SCO4440, SCO4441, SCO4442, SCO4678, SCO4679, SCO6128, SCO6129, SCO6130, SCO7626 -> Mixed, incl. Domain of unknown function DUF397, and Domain of unknown function DUF5753
SCO4437, SCO4438, SCO4440, SCO4441, SCO4442 -> Mixed, incl. Golgi phosphoprotein 3-like, and Sodium/solute symporter
SCO6629, SCO6630, SCO6631, SCO6632, SCO6633, SCO6634 -> Mixed, incl. Pigment binding, and Domain of unknown function DUF397
SCO5122, SCO5123, SCO5124, SCO5125, SCO5127, SCO5128 -> Mixed, incl. Peptidase S9, prolyl oligopeptidase, catalytic domain, and DNA strand exchange activity
